One subsystem of Path2Models BMID000000141787, a genome-scale metabolic model of Psychrobacter sp. (strain PRwf-1): 4 reactions and 10 genes.
The model assigns no subsystems; reactions are grouped by the KEGG pathway of their KEGG reaction, so a group may be only a fragment of its pathway. Arrows are two-way because the pipeline did not curate directions.

reaction | equation | compartment | EC | gene rule | PMID
D-Ribulose-5-phosphate 3-epimerase | D-xylulose 5-phosphate(2-) <=> D-ribulose 5-phosphate(2-) | intracellular | 5.1.3.1 | PsycPRwf_0584 or MetaCyc_GHZF_594_MONOMER | -
UTP:alpha-D-glucose-1-phosphate uridylyltransferase | H(+) + diphosphate(3-) + UDP-D-glucose(2-) <=> H(+) + UTP (3-) + alpha-D-glucose 1-phosphate(2-) | intracellular | 2.7.7.9 | PsycPRwf_0271 | -
UDP-glucose:NAD+ 6-oxidoreductase | H2O + UDP-D-glucose(2-) + 2 NAD(+) <=> 3 H(+) + 2 NADH(2-) + UDP-alpha-D-glucuronate(3-) | intracellular | 1.1.1.22 | PsycPRwf_0273 or PsycPRwf_0275 or MetaCyc_GHZF_254_MONOMER or MetaCyc_GHZF_278_MONOMER or MetaCyc_GHZF_280_MONOMER | -
2,5-dioxopentanoate:NADP+ 5-oxidoreductase | H2O + NADP(+) + 2,5-dioxopentanoate <=> 2 H(+) + 2-oxoglutarate + NADPH | intracellular | 1.2.1.-, 1.2.1.26, 1.2.1.3 | PsycPRwf_1192 or PsycPRwf_1240 | -

Subsystem: Pentose and glucuronate interconversions